Metabolism and regulation

Organism: Glycine soja
Source: Plant Reactome R-GSO-2744345; GO: metabolic process (GO:0008152)

Inferred computationally, by protein orthology, from the curated rice pathway; names of forms and residue numbers follow that pathway's proteins.

Sub-pathways:
- Generation of precursor metabolites and energy
- Amino acid metabolism
- Amine and polyamine biosynthesis
- Carbohydrate metabolism
- Cofactor biosyntheses
- Detoxification
- Hormone signaling, transport, and metabolism
- Secondary metabolism
- Fatty acid and lipid metabolism
- Inorganic nutrients metabolism
- Nucleotide metabolism
- Photorespiration

Genes (sub-pathways included) (1787): LOC114366853, LOC114366882, LOC114366896, LOC114366941, LOC114367021, LOC114367074, LOC114367111, LOC114367137, LOC114367151, LOC114367182, LOC114367255, LOC114367284, LOC114367307, LOC114367308, LOC114367354, LOC114367491, LOC114367506, LOC114367562, LOC114367571, LOC114367658, LOC114367682, LOC114367693, LOC114367732, LOC114367734, LOC114367833, LOC114367846, LOC114367858, LOC114367887, LOC114367896, LOC114367918, LOC114367969, LOC114367971, LOC114367975, LOC114368036, LOC114368076, LOC114368111, LOC114368290, LOC114368341, LOC114368608, LOC114368629, LOC114368651, LOC114368701, LOC114368724, LOC114368730, LOC114368744, LOC114368747, LOC114368750, LOC114368771, LOC114368773, LOC114368787, LOC114368790, LOC114368869, LOC114368875, LOC114368885, LOC114368890, LOC114368900, LOC114368909, LOC114368911, LOC114368951, LOC114368971, LOC114368977, LOC114368998, LOC114369150, LOC114369174, LOC114369223, LOC114369231, LOC114369238, LOC114369321, LOC114369351, LOC114369353, LOC114369377, LOC114369452, LOC114369475, LOC114369476, LOC114369541, LOC114369542, LOC114369559, LOC114369623, LOC114369695, LOC114369705, LOC114369777, LOC114369779, LOC114369952, LOC114369965, LOC114370025, LOC114370029, LOC114370109, LOC114370153, LOC114370154, LOC114370224, LOC114370240, LOC114370307, LOC114370312, LOC114370364, LOC114370405, LOC114370463, LOC114370552, LOC114370568, LOC114370680, LOC114370718, LOC114370762, LOC114370923, LOC114370983, LOC114371038, LOC114371065, LOC114371071, LOC114371083, LOC114371111, LOC114371126, LOC114371154, LOC114371204, LOC114371206, LOC114371207, LOC114371212, LOC114371217, LOC114371226, LOC114371230, LOC114371233, LOC114371240, LOC114371561, LOC114371781, LOC114371835, LOC114371882, LOC114371910, LOC114371911, LOC114371937, LOC114371938, LOC114371939, LOC114371946, LOC114371959, LOC114371961, LOC114371965, LOC114371997, LOC114372035, LOC114372052, LOC114372094, LOC114372095, LOC114372107, LOC114372119, LOC114372154, LOC114372161, LOC114372177, LOC114372208, LOC114372223, LOC114372241, LOC114372242, LOC114372266, LOC114372290, LOC114372297, LOC114372299, LOC114372306, LOC114372317, LOC114372352, LOC114372365, LOC114372396, LOC114372406, LOC114372413, LOC114372423, LOC114372462, LOC114372464, LOC114372541, LOC114372632, LOC114372671, LOC114372866, LOC114372873, LOC114372874, LOC114372894, LOC114372907, LOC114373310, LOC114373420, LOC114373502, LOC114373519, LOC114373536, LOC114373537, LOC114373580, LOC114373581, LOC114373604, LOC114373607, LOC114373694, LOC114373705, LOC114373729, LOC114373779, LOC114373805, LOC114373846, LOC114373850, LOC114373852, LOC114373898, LOC114373955, LOC114374110, LOC114374137, LOC114374204, LOC114374275, LOC114374337, LOC114374345, LOC114374367, LOC114374378, LOC114374486, LOC114374497, LOC114374541, LOC114374582, LOC114374601, LOC114374614, LOC114374628, LOC114374634, LOC114374676, LOC114374684, LOC114374695, LOC114374719, LOC114374890, LOC114374926, LOC114374933, LOC114374942, LOC114375059, LOC114375229, LOC114375270, LOC114375312, LOC114375324, LOC114375397, LOC114375407, LOC114375412, LOC114375448, LOC114375539, LOC114375540, LOC114375593, LOC114375639, LOC114375655, LOC114375754, LOC114375809, LOC114375813, LOC114375845, LOC114375926, LOC114375970, LOC114376009, LOC114376070, LOC114376098, LOC114376104, LOC114376172, LOC114376176, LOC114376208, LOC114376242, LOC114376291, LOC114376306, LOC114376307, LOC114376315, LOC114376322, LOC114376324, LOC114376341, LOC114376352, LOC114376372, LOC114376405, LOC114376411, LOC114376434, LOC114376448, LOC114376468, LOC114376474, LOC114376476, LOC114376495, LOC114376502, LOC114376563, LOC114376580, LOC114376595, LOC114376596, LOC114376619, LOC114376652, LOC114376656, LOC114376670, LOC114376672, LOC114376698, LOC114376709, LOC114376748, LOC114376753, LOC114376754, LOC114376755, LOC114376757, LOC114376762, LOC114376848, LOC114376858, LOC114376871, LOC114376879, LOC114376893, LOC114376899, LOC114376901, LOC114376916, LOC114376919, LOC114376956, LOC114376976, LOC114376989, LOC114377004, LOC114377010, LOC114377030, LOC114377039, LOC114377082, LOC114377089, LOC114377095, LOC114377121, LOC114377195, LOC114377208, LOC114377241, LOC114377266, LOC114377322, LOC114377345, LOC114377360, LOC114377376, LOC114377380, LOC114377424, LOC114377430, LOC114377441, LOC114377458, LOC114377574, LOC114377592, LOC114377610, LOC114377675, LOC114377677, LOC114377994, LOC114378006, LOC114378039, LOC114378078, LOC114378092, LOC114378095, LOC114378150, LOC114378245, LOC114378288, LOC114378355, LOC114378369, LOC114378370, LOC114378372, LOC114378552, LOC114378581, LOC114378588, LOC114378623, LOC114378704, LOC114378710, LOC114378746, LOC114378747, LOC114379080, LOC114379081, LOC114379085, LOC114379133, LOC114379261, LOC114379307, LOC114379308, LOC114379343, LOC114379354, LOC114379425, LOC114379471, LOC114379498, LOC114379506, LOC114379520, LOC114379527, LOC114379531, LOC114379538, LOC114379599, LOC114379605, LOC114379640, LOC114379712, LOC114379717, LOC114379757, LOC114379759, LOC114379780, LOC114379821, LOC114379829, LOC114379844, LOC114379876, LOC114379910, LOC114379927, LOC114379947, LOC114380004, LOC114380012, LOC114380031, LOC114380033, LOC114380051, LOC114380114, LOC114380117, LOC114380121, LOC114380149, LOC114380226, LOC114380228, LOC114380235, LOC114380301, LOC114380340, LOC114380362, LOC114380371, LOC114380395, LOC114380445, LOC114380453, LOC114380457, LOC114380480, LOC114380536, LOC114380537, LOC114380557, LOC114380564, LOC114380572, LOC114380588, LOC114380725, LOC114380739, LOC114380740, LOC114380758, LOC114380787, LOC114380803, LOC114380819, LOC114380841, LOC114380881, LOC114380889, LOC114380934, LOC114380995, LOC114381026, LOC114381046, LOC114381070, LOC114381080, LOC114381177, LOC114381185, LOC114381256, LOC114381274, LOC114381317, LOC114381318, LOC114381321, LOC114381329, LOC114381343, LOC114381393, LOC114381401, LOC114381419, LOC114381440, LOC114381447, LOC114381477, LOC114381485, LOC114381509, LOC114381531, LOC114381549, LOC114381717, LOC114381719, LOC114381720, LOC114381801, LOC114381810, LOC114381833, LOC114381840, LOC114381856, LOC114381874, LOC114381897, LOC114381924, LOC114381931, LOC114381945, LOC114382011, LOC114382097, LOC114382126, LOC114382140, LOC114382142, LOC114382148, LOC114382152, LOC114382169, LOC114382192, LOC114382207, LOC114382240, LOC114382250, LOC114382259, LOC114382260, LOC114382278, LOC114382284, LOC114382295, LOC114382299, LOC114382330, LOC114382335, LOC114382360, LOC114382377, LOC114382385, LOC114382397, LOC114382411, LOC114382415, LOC114382432, LOC114382456, LOC114382466, LOC114382477, LOC114382524, LOC114382526, LOC114382530, LOC114382540, LOC114382612, LOC114382641, LOC114382667, LOC114382668, LOC114382712, LOC114382715, LOC114382723, LOC114382762, LOC114382774, LOC114382779, LOC114382790, LOC114382800, LOC114382820, LOC114382949, LOC114382958, LOC114382989, LOC114382998, LOC114383007, LOC114383008, LOC114383107, LOC114383132, LOC114383133, LOC114383170, LOC114383177, LOC114383261, LOC114383284, LOC114383286, LOC114383326, LOC114383356, LOC114383368, LOC114383483, LOC114383507, LOC114383536, LOC114383545, LOC114383564, LOC114383568, LOC114383578, LOC114383634, LOC114383650, LOC114383697, LOC114383700, LOC114383737, LOC114383738, LOC114383740, LOC114383765, LOC114383976, LOC114384147, LOC114384187, LOC114384196, LOC114384227, LOC114384278, LOC114384333, LOC114384447, LOC114384450, LOC114384491, LOC114384500, LOC114384638, LOC114384663, LOC114384676, LOC114384702, LOC114384704, LOC114384712, LOC114384718, LOC114384719, LOC114384723, LOC114384761, LOC114384764, LOC114384776, LOC114384777, LOC114384778, LOC114384779, LOC114384785, LOC114384815, LOC114384849, LOC114384850, LOC114384867, LOC114384874, LOC114384929, LOC114384948, LOC114384971, LOC114384985, LOC114384993, LOC114385010, LOC114385043, LOC114385069, LOC114385078, LOC114385080, LOC114385086, LOC114385106, LOC114385190, LOC114385201, LOC114385230, LOC114385320, LOC114385374, LOC114385411, LOC114385421, LOC114385628, LOC114385650, LOC114385697, LOC114385698, LOC114385700, LOC114385711, LOC114385729, LOC114385768, LOC114385946, LOC114386229, LOC114386323, LOC114386333, LOC114386345, LOC114386362, LOC114386381, LOC114386399, LOC114386438, LOC114386448, LOC114386609, LOC114386626, LOC114386757, LOC114386796, LOC114386830, LOC114386897, LOC114386934, LOC114386955, LOC114387038, LOC114387048, LOC114387053, LOC114387087, LOC114387124, LOC114387222, LOC114387236, LOC114387282, LOC114387320, LOC114387330, LOC114387342, LOC114387347, LOC114387426, LOC114387443, LOC114387484, LOC114387489, LOC114387576, LOC114387590, LOC114387614, LOC114387639, LOC114387645, LOC114387733, LOC114387748, LOC114387852, LOC114387869, LOC114387875, LOC114388005, LOC114388050, LOC114388112, LOC114388119, LOC114388152, LOC114388165, LOC114388180, LOC114388195, LOC114388198, LOC114388203, LOC114388208, LOC114388215, LOC114388228, LOC114388248, LOC114388253, LOC114388264, LOC114388271, LOC114388279, LOC114388284, LOC114388295, LOC114388296, LOC114388311, LOC114388331, LOC114388459, LOC114388504, LOC114388520, LOC114388522, LOC114388564, LOC114388573, LOC114388601, LOC114388604, LOC114388605, LOC114388631, LOC114388645, LOC114388658, LOC114388726, LOC114388732, LOC114388901, LOC114388937, LOC114388954, LOC114389007, LOC114389040, LOC114389059, LOC114389070, LOC114389080, LOC114389092, LOC114389160, LOC114389192, LOC114389217, LOC114389257, LOC114389326, LOC114389519, LOC114389560, LOC114389639, LOC114389666, LOC114389669, LOC114389700, LOC114389731, LOC114389734, LOC114390102, LOC114390234, LOC114390295, LOC114390360, LOC114390372, LOC114390422, LOC114390424, LOC114390425, LOC114390426, LOC114390485, LOC114390502, LOC114390517, LOC114390536, LOC114390544, LOC114390548, LOC114390646, LOC114390651, LOC114390674, LOC114390689, LOC114390696, LOC114390721, LOC114390725, LOC114390769, LOC114390803, LOC114390835, LOC114390849, LOC114390856, LOC114390886, LOC114390967, LOC114390969, LOC114391031, LOC114391168, LOC114391229, LOC114391240, LOC114391250, LOC114391266, LOC114391292, LOC114391418, LOC114391616, LOC114391681, LOC114391749, LOC114391767, LOC114391775, LOC114391789, LOC114391837, LOC114391877, LOC114391924, LOC114391932, LOC114391993, LOC114391995, LOC114392046, LOC114392075, LOC114392110, LOC114392176, LOC114392208, LOC114392223, LOC114392243, LOC114392256, LOC114392258, LOC114392269, LOC114392357, LOC114392358, LOC114392451, LOC114392460, LOC114392487, LOC114392488, LOC114392513, LOC114392613, LOC114392628, LOC114392638, LOC114392640, LOC114392659, LOC114392675, LOC114392697, LOC114392705, LOC114392722, LOC114392730, LOC114392768, LOC114392810, LOC114392822, LOC114392837, LOC114392844, LOC114392876, LOC114392929, LOC114392946, LOC114393004, LOC114393010, LOC114393033, LOC114393048, LOC114393067, LOC114393068, LOC114393075, LOC114393093, LOC114393100, LOC114393123, LOC114393126, LOC114393145, LOC114393172, LOC114393185, LOC114393240, LOC114393246, LOC114393249, LOC114393256, LOC114393294, LOC114393297, LOC114393298, LOC114393328, LOC114393335, LOC114393336, LOC114393362, LOC114393400, LOC114393432, LOC114393542, LOC114393599, LOC114393662, LOC114393671, LOC114393694, LOC114393701, LOC114393714, LOC114393729, LOC114393733, LOC114393744, LOC114393757, LOC114393760, LOC114393768, LOC114393775, LOC114393790, LOC114393824, LOC114393879, LOC114393902, LOC114393917, LOC114393926, LOC114393929, LOC114393935, LOC114393938, LOC114393945, LOC114393969, LOC114394013, LOC114394020, LOC114394037, LOC114394064, LOC114394071, LOC114394087, LOC114394110, LOC114394117, LOC114394155, LOC114394161, LOC114394209, LOC114394212, LOC114394220, LOC114394232, LOC114394236, LOC114394257, LOC114394273, LOC114394316, LOC114394448, LOC114394461, LOC114394500, LOC114394510, LOC114394531, LOC114394572, LOC114394582, LOC114394608, LOC114394625, LOC114394696, LOC114394734, LOC114394841, LOC114394881, LOC114394919, LOC114394923, LOC114395027, LOC114395034, LOC114395062, LOC114395075, LOC114395159, LOC114395186, LOC114395212, LOC114395238, LOC114395316, LOC114395324, LOC114395400, LOC114395434, LOC114395480, LOC114395517, LOC114395733, LOC114395792, LOC114395909, LOC114395932, LOC114395940, LOC114395966, LOC114395994, LOC114396026, LOC114396202, LOC114396276, LOC114396300, LOC114396321, LOC114396326, LOC114396368, LOC114396421, LOC114396454, LOC114396477, LOC114396499, LOC114396520, LOC114396551, LOC114396555, LOC114396556, LOC114396570, LOC114396595, LOC114396596, LOC114396600, LOC114396611, LOC114396629, LOC114396645, LOC114396669, LOC114396674, LOC114396682, LOC114396683, LOC114396694, LOC114396763, LOC114396764, LOC114396768, LOC114396775, LOC114396826, LOC114396828, LOC114396833, LOC114396836, LOC114397271, LOC114397278, LOC114397344, LOC114397453, LOC114397459, LOC114397483, LOC114397501, LOC114397539, LOC114397560, LOC114397597, LOC114397662, LOC114397668, LOC114397757, LOC114397918, LOC114397956, LOC114397987, LOC114397998, LOC114398000, LOC114398044, LOC114398050, LOC114398058, LOC114398132, LOC114398160, LOC114398167, LOC114398200, LOC114398221, LOC114398239, LOC114398310, LOC114398379, LOC114398560, LOC114398564, LOC114398573, LOC114398607, LOC114398644, LOC114398816, LOC114398897, LOC114398903, LOC114398944, LOC114398981, LOC114399003, LOC114399006, LOC114399049, LOC114399070, LOC114399166, LOC114399189, LOC114399212, LOC114399249, LOC114399365, LOC114399380, LOC114399496, LOC114399610, LOC114399667, LOC114399696, LOC114399753, LOC114399768, LOC114399769, LOC114399785, LOC114399889, LOC114399895, LOC114399934, LOC114399935, LOC114399962, LOC114399964, LOC114399970, LOC114399987, LOC114400007, LOC114400045, LOC114400049, LOC114400126, LOC114400132, LOC114400135, LOC114400143, LOC114400144, LOC114400145, LOC114400152, LOC114400162, LOC114400248, LOC114400269, LOC114400288, LOC114400300, LOC114400340, LOC114400352, LOC114400400, LOC114400415, LOC114400423, LOC114400464, LOC114400487, LOC114400497, LOC114400499, LOC114400512, LOC114400514, LOC114400519, LOC114400531, LOC114400533, LOC114400541, LOC114400543, LOC114400548, LOC114400554, LOC114400556, LOC114400557, LOC114400559, LOC114400569, LOC114400571, LOC114400575, LOC114400580, LOC114400648, LOC114400662, LOC114400707, LOC114400712, LOC114400728, LOC114400755, LOC114400773, LOC114400782, LOC114400839, LOC114400846, LOC114400853, LOC114401193, LOC114401252, LOC114401280, LOC114401293, LOC114401308, LOC114401326, LOC114401330, LOC114401401, LOC114401412, LOC114401438, LOC114401439, LOC114401442, LOC114401454, LOC114401519, LOC114401555, LOC114401577, LOC114401604, LOC114401640, LOC114401655, LOC114401680, LOC114401687, LOC114401701, LOC114401719, LOC114401781, LOC114401923, LOC114401984, LOC114402087, LOC114402174, LOC114402241, LOC114402244, LOC114402246, LOC114402291, LOC114402346, LOC114402408, LOC114402431, LOC114402504, LOC114402533, LOC114402539, LOC114402552, LOC114402589, LOC114402621, LOC114402636, LOC114402653, LOC114402661, LOC114402686, LOC114402704, LOC114402731, LOC114402748, LOC114402786, LOC114402861, LOC114402871, LOC114402967, LOC114402970, LOC114403042, LOC114403049, LOC114403099, LOC114403152, LOC114403164, LOC114403268, LOC114403281, LOC114403299, LOC114403329, LOC114403349, LOC114403352, LOC114403354, LOC114403367, LOC114403378, LOC114403385, LOC114403402, LOC114403407, LOC114403422, LOC114403428, LOC114403463, LOC114403482, LOC114403492, LOC114403502, LOC114403525, LOC114403540, LOC114403579, LOC114403635, LOC114403657, LOC114403673, LOC114403720, LOC114403726, LOC114403734, LOC114403740, LOC114403751, LOC114403775, LOC114403802, LOC114403806, LOC114403822, LOC114403825, LOC114403845, LOC114403853, LOC114403861, LOC114403900, LOC114403904, LOC114403913, LOC114403935, LOC114404099, LOC114404480, LOC114404581, LOC114405286, LOC114405690, LOC114405709, LOC114405753, LOC114405779, LOC114405848, LOC114405888, LOC114405889, LOC114405890, LOC114405896, LOC114406010, LOC114406109, LOC114406119, LOC114406122, LOC114406181, LOC114406203, LOC114406210, LOC114406273, LOC114406389, LOC114406391, LOC114406406, LOC114406434, LOC114406445, LOC114406523, LOC114406527, LOC114406591, LOC114406621, LOC114406637, LOC114406642, LOC114406643, LOC114406646, LOC114406647, LOC114406653, LOC114406658, LOC114406728, LOC114406741, LOC114406765, LOC114406779, LOC114406814, LOC114406822, LOC114406838, LOC114406861, LOC114406888, LOC114406892, LOC114406895, LOC114406963, LOC114406968, LOC114407042, LOC114407060, LOC114407082, LOC114407085, LOC114407086, LOC114407119, LOC114407121, LOC114407145, LOC114407169, LOC114407177, LOC114407205, LOC114407210, LOC114407281, LOC114407306, LOC114407310, LOC114407330, LOC114407347, LOC114407393, LOC114407405, LOC114407457, LOC114407463, LOC114407481, LOC114407493, LOC114407515, LOC114407543, LOC114407563, LOC114407593, LOC114407617, LOC114407632, LOC114407659, LOC114407675, LOC114407692, LOC114407699, LOC114407737, LOC114407738, LOC114407742, LOC114407745, LOC114407792, LOC114407811, LOC114407870, LOC114407919, LOC114408070, LOC114408268, LOC114408368, LOC114408387, LOC114408413, LOC114408416, LOC114408427, LOC114408443, LOC114408452, LOC114408459, LOC114408460, LOC114408495, LOC114408503, LOC114408512, LOC114408538, LOC114408540, LOC114408610, LOC114408630, LOC114408646, LOC114408658, LOC114408686, LOC114408697, LOC114408735, LOC114408798, LOC114408820, LOC114408829, LOC114408843, LOC114408906, LOC114408908, LOC114408930, LOC114408932, LOC114408941, LOC114408973, LOC114408975, LOC114408993, LOC114408999, LOC114409026, LOC114409044, LOC114409080, LOC114409091, LOC114409107, LOC114409123, LOC114409161, LOC114409168, LOC114409196, LOC114409197, LOC114409207, LOC114409208, LOC114409257, LOC114409325, LOC114409332, LOC114409382, LOC114409389, LOC114409423, LOC114409467, LOC114409594, LOC114409603, LOC114409609, LOC114409699, LOC114409780, LOC114409797, LOC114409812, LOC114409840, LOC114409858, LOC114409862, LOC114409882, LOC114409924, LOC114409983, LOC114410008, LOC114410045, LOC114410066, LOC114410086, LOC114410101, LOC114410118, LOC114410143, LOC114410163, LOC114410211, LOC114410256, LOC114410260, LOC114410289, LOC114410308, LOC114410313, LOC114410347, LOC114410364, LOC114410378, LOC114410401, LOC114410402, LOC114410469, LOC114410470, LOC114410519, LOC114410532, LOC114410855, LOC114410882, LOC114410902, LOC114411127, LOC114411638, LOC114411649, LOC114411683, LOC114411685, LOC114411772, LOC114411778, LOC114411782, LOC114411811, LOC114411812, LOC114411813, LOC114411818, LOC114411837, LOC114411844, LOC114411846, LOC114411854, LOC114411877, LOC114411885, LOC114411924, LOC114411932, LOC114411936, LOC114411947, LOC114411948, LOC114411949, LOC114411960, LOC114411987, LOC114411989, LOC114412009, LOC114412045, LOC114412047, LOC114412071, LOC114412133, LOC114412136, LOC114412203, LOC114412205, LOC114412225, LOC114412244, LOC114412254, LOC114412264, LOC114412272, LOC114412274, LOC114412333, LOC114412356, LOC114412374, LOC114412377, LOC114412452, LOC114412493, LOC114412505, LOC114412511, LOC114412653, LOC114412676, LOC114412680, LOC114412692, LOC114412732, LOC114412762, LOC114412766, LOC114412775, LOC114412793, LOC114412795, LOC114412867, LOC114412877, LOC114412882, LOC114412907, LOC114412921, LOC114412945, LOC114412977, LOC114413016, LOC114413041, LOC114413083, LOC114413129, LOC114413133, LOC114413137, LOC114413161, LOC114413175, LOC114413201, LOC114413244, LOC114413261, LOC114413312, LOC114413334, LOC114413349, LOC114413369, LOC114413385, LOC114413406, LOC114413417, LOC114413456, LOC114413481, LOC114413483, LOC114413514, LOC114413528, LOC114413569, LOC114413584, LOC114413635, LOC114413647, LOC114413649, LOC114413674, LOC114413679, LOC114413737, LOC114413754, LOC114413789, LOC114414034, LOC114414053, LOC114414100, LOC114414171, LOC114414413, LOC114414438, LOC114414439, LOC114414448, LOC114414466, LOC114414471, LOC114414478, LOC114414517, LOC114414533, LOC114414558, LOC114414560, LOC114414620, LOC114414641, LOC114414647, LOC114414664, LOC114414671, LOC114414709, LOC114414743, LOC114414798, LOC114414800, LOC114414824, LOC114414834, LOC114414889, LOC114414916, LOC114414919, LOC114414946, LOC114414948, LOC114414958, LOC114414991, LOC114414994, LOC114415010, LOC114415024, LOC114415048, LOC114415052, LOC114415106, LOC114415119, LOC114415135, LOC114415154, LOC114415205, LOC114415233, LOC114415234, LOC114415243, LOC114415294, LOC114415301, LOC114415361, LOC114415364, LOC114415410, LOC114415427, LOC114415436, LOC114415454, LOC114415459, LOC114415472, LOC114415489, LOC114415530, LOC114415537, LOC114415558, LOC114415594, LOC114415703, LOC114415753, LOC114415810, LOC114415831, LOC114415906, LOC114415946, LOC114415966, LOC114416042, LOC114416093, LOC114416266, LOC114416267, LOC114416386, LOC114416395, LOC114416422, LOC114416447, LOC114416451, LOC114416466, LOC114416479, LOC114416483, LOC114416490, LOC114416491, LOC114416492, LOC114416567, LOC114416612, LOC114416718, LOC114416732, LOC114416768, LOC114416798, LOC114416810, LOC114416821, LOC114416822, LOC114416860, LOC114416885, LOC114417088, LOC114417089, LOC114417101, LOC114417336, LOC114417340, LOC114417344, LOC114417346, LOC114417382, LOC114417384, LOC114417385, LOC114417391, LOC114417409, LOC114417412, LOC114417419, LOC114417421, LOC114417461, LOC114417692, LOC114417930, LOC114417954, LOC114417964, LOC114417971, LOC114417980, LOC114418025, LOC114418028, LOC114418036, LOC114418045, LOC114418046, LOC114418053, LOC114418058, LOC114418084, LOC114418088, LOC114418108, LOC114418116, LOC114418183, LOC114418264, LOC114418304, LOC114418331, LOC114418337, LOC114418348, LOC114418372, LOC114418415, LOC114418446, LOC114418473, LOC114418535, LOC114418553, LOC114418563, LOC114418623, LOC114418638, LOC114418660, LOC114418677, LOC114418680, LOC114418700, LOC114418704, LOC114418720, LOC114418760, LOC114418772, LOC114418788, LOC114418789, LOC114418803, LOC114418837, LOC114418885, LOC114418886, LOC114418915, LOC114418926, LOC114418968, LOC114419007, LOC114419022, LOC114419044, LOC114419046, LOC114419078, LOC114419079, LOC114419087, LOC114419097, LOC114419137, LOC114419142, LOC114419299, LOC114419310, LOC114419339, LOC114419383, LOC114419390, LOC114419415, LOC114419417, LOC114419427, LOC114419438, LOC114419441, LOC114419446, LOC114419449, LOC114419451, LOC114419487, LOC114419489, LOC114419499, LOC114419545, LOC114419593, LOC114419594, LOC114419630, LOC114419632, LOC114419656, LOC114419689, LOC114419741, LOC114419784, LOC114419919, LOC114419928, LOC114419948, LOC114420026, LOC114420091, LOC114420102, LOC114420151, LOC114420159, LOC114420185, LOC114420206, LOC114420225, LOC114420245, LOC114420274, LOC114420287, LOC114420398, LOC114420408, LOC114420415, LOC114420430, LOC114420436, LOC114420644, LOC114420751, LOC114420878, LOC114420927, LOC114420939, LOC114420946, LOC114420982, LOC114421004, LOC114421006, LOC114421020, LOC114421042, LOC114421052, LOC114421095, LOC114421115, LOC114421155, LOC114421208, LOC114421209, LOC114421229, LOC114421231, LOC114421287, LOC114421308, LOC114421310, LOC114421345, LOC114421349, LOC114421362, LOC114421369, LOC114421382, LOC114421391, LOC114421394, LOC114421421, LOC114421424, LOC114421454, LOC114421465, LOC114421486, LOC114421490, LOC114421503, LOC114421537, LOC114421564, LOC114421575, LOC114421590, LOC114421642, LOC114421647, LOC114421688, LOC114421692, LOC114421722, LOC114421725, LOC114421781, LOC114421801, LOC114421884, LOC114421887, LOC114421913, LOC114421959, LOC114422019, LOC114422032, LOC114422062, LOC114422065, LOC114422067, LOC114422076, LOC114422078, LOC114422089, LOC114422114, LOC114422159, LOC114422164, LOC114422171, LOC114422206, LOC114422209, LOC114422213, LOC114422266, LOC114422268, LOC114422297, LOC114422326, LOC114422338, LOC114422339, LOC114422340, LOC114422354, LOC114422442, LOC114422451, LOC114422470, LOC114422471, LOC114422490, LOC114422495, LOC114422507, LOC114422510, LOC114422519, LOC114422541, LOC114422607, LOC114422623, LOC114422646, LOC114422658, LOC114422691, LOC114422698, LOC114422716, LOC114422744, LOC114422779, LOC114422791, LOC114422855, LOC114422865, LOC114422968, LOC114422986, LOC114423007, LOC114423026, LOC114423044, LOC114423115, LOC114423142, LOC114423154, LOC114423175, LOC114423205, LOC114423223, LOC114423249, LOC114423302, LOC114423311, LOC114423341, LOC114423351, LOC114423358, LOC114423384, LOC114423385, LOC114423435, LOC114423464, LOC114423507, LOC114423556, LOC114423575, LOC114423828, LOC114423839, LOC114423840, LOC114423846, LOC114423854, LOC114423891, LOC114423908, LOC114424222, LOC114424258, LOC114424311, LOC114424320, LOC114424448, LOC114424467, LOC114424522, LOC114424524, LOC114424528, LOC114424555, LOC114424585, LOC114424699, LOC114424973, LOC114424983, LOC114425056, LOC114425057, LOC114425071, LOC114425103, LOC114425129, LOC114425160, LOC114425177, LOC114425202, LOC114425242, LOC114425274, LOC114425344, LOC114425350, LOC114425399, LOC114425481, LOC114425492, LOC114425544, LOC114425599, LOC114425608, LOC114425650, LOC114425655, LOC114425758, LOC114425831, LOC114425847, LOC114425871, OAS-TL1
Oryza sativa Japonica Group genes: CPK13, CPK5, RBOHE, RBOHF